Organism: Aspergillus aculeatus ATCC 16872. Proteins placed by automatic annotation (unreviewed entries).

Other members. Genes: ASPACDRAFT_55134 (A0A1L9WH53)

Pathway: 7,8-dihydroneopterin triphosphate biosynthesis (cofactor biosynthesis) in Aspergillus aculeatus ATCC 16872.
